Organism: Solanum lycopersicum
Source: MapMan bin assignment (MapMan store resource 539)

Genes assigned to this bin (3):
- LOC101265205 (eukaryotic translation initiation factor)
- Solyc07g005780
- eIF(iso)4G (translation initiation factor eIF(iso)4G)

MapMan bin: Protein biosynthesis > translation initiation > mRNA loading > eIF-iso4F unwinding complex > component eIF-iso4G
Identifier: 17.3.2.4.2
Parent bin: Protein biosynthesis > translation initiation > mRNA loading > eIF-iso4F unwinding complex
